Organism: Sphingomonas kyeonggiensis. Proteins placed by automatic annotation (unreviewed entries).

Sub-pathway: acetoacetate and fumarate from L-phenylalanine
Step 1 of 6: phenylalanine 4-monooxygenase (EC 1.14.16.1). Genes: GGR46_003899 (A0A7W6NY44), HNP52_000452 (A0A7W7JXX6)
  (6R)-L-erythro-5,6,7,8-tetrahydrobiopterin + L-phenylalanine + O2 = (4aS,6R)-4a-hydroxy-L-erythro-5,6,7,8-tetrahydrobiopterin + L-tyrosine [RHEA:20273]
Step 4 of 6: homogentisate 1,2-dioxygenase (EC 1.13.11.5). Genes: hmgA (GGR46_001652, A0A7W6NVI3)
  homogentisate + O2 = 4-maleylacetoacetate + H(+) [RHEA:15449]

Pathway: L-phenylalanine degradation (amino-acid degradation) in Sphingomonas kyeonggiensis.
